A KEGG organism pathway
Organism: Microbacterium aurugineum (Prokaryotes > Bacteria > Actinomycetota > Microbacterium)
Projected from a reference pathway through KEGG orthologs, so not all of it need apply to this organism.

Reactions
* L-Glutamate => L-Glutamyl 5-phosphate. ATP + L-Glutamate <=> ADP + L-Glutamyl 5-phosphate (R00239, EC 2.7.2.11). Catalysed by glutamate 5-kinase: proB (KV397_06725).
* L-Glutamyl 5-phosphate => L-Glutamate 5-semialdehyde. L-Glutamate 5-semialdehyde + Orthophosphate + NADP+ <=> L-Glutamyl 5-phosphate + NADPH + H+ (R03313, EC 1.2.1.41). Catalysed by glutamate-5-semialdehyde dehydrogenase: KV397_06730.

The pathway described above: Carbapenem biosynthesis - Microbacterium aurugineum
KEGG pathway maug00332
Class: Metabolism > Biosynthesis of other secondary metabolites
